RNA degradation - Kwoniella botswanensis
KEGG pathway kbo03018
Organism: Kwoniella botswanensis (Eukaryotes > Fungi > Basidiomycetes > Tremellomycetes)
Genes are placed on KEGG's reference pathway by orthology. The organism may not use every step.
Only part of this genome's gene assignments is listed here.
Class: Genetic Information Processing > Folding, sorting and degradation

## Interactions and regulation (reference wiring, genes placed by orthology)
  Key: -> activation, -| inhibition, => induced expression, =| repressed expression, --- binding, -+- dissociation, ..> indirect effect, -/- lost interaction, ... state change.
  L199_005040 -> L199_005570

## Genes
  L199_003464 (90014448): enolase 1/2/3 [K01689; EC 4.2.1.11]
  L199_005715 (90016699): molecular chaperone DnaK [K04043]
  L199_008213 (90019197): chaperonin GroEL [K04077; EC 5.6.1.7]
  L199_005570 (90016554): CCR4-NOT transcription complex subunit 7/8 [K12581]
  L199_007132 (90018116): ATP-dependent RNA helicase DOB1 [K12598; EC 5.6.2.6]
  L199_005376 (90016360): antiviral helicase SKI2 [K12599; EC 5.6.2.6]
  L199_004081 (90015065): superkiller protein 3 [K12600]
  L199_002818 (90013804): WD repeat-containing protein 61 [K12602]
  L199_003241 (90014226): CCR4-NOT transcription complex subunit 1 [K12604]
  L199_006404 (90017388): CCR4-NOT complex subunit CAF16 [K12608]
  L199_002022 (90013009): 5'-3' exoribonuclease 2 [K12619; EC 3.1.13.-]
  L199_004372 (90015356): U6 snRNA-associated Sm-like protein LSm1 [K12620]
  L199_000906 (90011893): U6 snRNA-associated Sm-like protein LSm2 [K12621]
  L199_006099 (90017083): U6 snRNA-associated Sm-like protein LSm5 [K12624]
  L199_000897 (90011884): U6 snRNA-associated Sm-like protein LSm8 [K12627]
  L199_005040 (90016024): polyadenylate-binding protein [K13126]
